Pathway: Valine, leucine and isoleucine biosynthesis - Nonomuraea fuscirosea
KEGG pathway nfs00290
Organism: Nonomuraea fuscirosea (Prokaryotes > Bacteria > Actinomycetota > Nonomuraea)
Projected from a reference pathway through KEGG orthologs, so not all of it need apply to this organism.
Class: Metabolism > Amino acid metabolism

Valine/isoleucine biosynthesis, pyruvate => valine / 2-oxobutanoate => isoleucine (module M00019, complete in this genome):
Step 1: Pyruvate => (S)-2-Acetolactate. (S)-2-Acetolactate + CO2 <=> 2 Pyruvate (R00226, EC 2.2.1.6). Catalysed by acetolactate synthase I/II/III large subunit: OIE67_01005, OIE67_15215, OIE67_20985; acetolactate synthase I/III small subunit: ilvN (OIE67_01010).
Step 2: (S)-2-Acetolactate <=> 3-Hydroxy-3-methyl-2-oxobutanoic acid (R05071, EC 1.1.1.86). Catalysed by ketol-acid reductoisomerase: ilvC (OIE67_01015), ilvC (OIE67_30210).
Step 3: 3-Hydroxy-3-methyl-2-oxobutanoic acid <=> (R)-2,3-Dihydroxy-3-methylbutanoate. (R)-2,3-Dihydroxy-3-methylbutanoate + NADP+ <=> 3-Hydroxy-3-methyl-2-oxobutanoic acid + NADPH + H+ (R04440, EC 1.1.1.86). Catalysed by ketol-acid reductoisomerase: ilvC.
  Alternative to steps 2-3: (S)-2-Acetolactate => (R)-2,3-Dihydroxy-3-methylbutanoate. (R)-2,3-Dihydroxy-3-methylbutanoate + NADP+ <=> (S)-2-Acetolactate + NADPH + H+ (R04439, EC 1.1.1.86). Catalysed by ketol-acid reductoisomerase: ilvC.
Step 4: (R)-2,3-Dihydroxy-3-methylbutanoate => 3-Methyl-2-oxobutanoic acid. (R)-2,3-Dihydroxy-3-methylbutanoate <=> 3-Methyl-2-oxobutanoic acid + H2O (R04441, EC 4.2.1.9). Catalysed by dihydroxy-acid dehydratase: OIE67_02600, ilvD (OIE67_05350).
Step 5: 3-Methyl-2-oxobutanoic acid => L-Valine. L-Valine + 2-Oxoglutarate <=> 3-Methyl-2-oxobutanoic acid + L-Glutamate (R01214, EC 2.6.1.42). Catalysed by branched-chain amino acid aminotransferase: OIE67_01165, OIE67_11230.
Step 6: New starting compound: 2-Oxobutanoate => (S)-2-Aceto-2-hydroxybutanoate. Pyruvate + 2-Oxobutanoate <=> (S)-2-Aceto-2-hydroxybutanoate + CO2 (R08648, EC 2.2.1.6). Catalysed by acetolactate synthase I/II/III large subunit: OIE67_01005, OIE67_15215, OIE67_20985; acetolactate synthase I/III small subunit: ilvN.
Step 7: (S)-2-Aceto-2-hydroxybutanoate <=> (R)-3-Hydroxy-3-methyl-2-oxopentanoate (R05069, EC 1.1.1.86). Catalysed by ketol-acid reductoisomerase: ilvC.
Step 8: (R)-3-Hydroxy-3-methyl-2-oxopentanoate <=> (R)-2,3-Dihydroxy-3-methylpentanoate. (R)-2,3-Dihydroxy-3-methylpentanoate + NADP+ <=> (R)-3-Hydroxy-3-methyl-2-oxopentanoate + NADPH + H+ (R05068, EC 1.1.1.86). Catalysed by ketol-acid reductoisomerase: ilvC.
Step 9: (R)-2,3-Dihydroxy-3-methylpentanoate => (S)-3-Methyl-2-oxopentanoic acid. (R)-2,3-Dihydroxy-3-methylpentanoate <=> (S)-3-Methyl-2-oxopentanoic acid + H2O (R05070, EC 4.2.1.9). Catalysed by dihydroxy-acid dehydratase: OIE67_02600, ilvD.
Step 10: (S)-3-Methyl-2-oxopentanoic acid => L-Isoleucine. L-Isoleucine + 2-Oxoglutarate <=> (S)-3-Methyl-2-oxopentanoic acid + L-Glutamate (R02199, EC 2.6.1.42). Catalysed by branched-chain amino acid aminotransferase: OIE67_01165, OIE67_11230.

Leucine biosynthesis, 2-oxoisovalerate => 2-oxoisocaproate (module M00432, complete in this genome):
Step 1: 3-Methyl-2-oxobutanoic acid + Acetyl-CoA => alpha-Isopropylmalate. alpha-Isopropylmalate + CoA <=> Acetyl-CoA + 3-Methyl-2-oxobutanoic acid + H2O (R01213, EC 2.3.3.13). Catalysed by 2-isopropylmalate synthase: cimA (OIE67_01180), leuA (OIE67_11000), leuA (OIE67_34720).
Step 2: alpha-Isopropylmalate <=> (2R,3S)-3-Isopropylmalate. alpha-Isopropylmalate <=> 2-Isopropylmaleate + H2O (R03968, EC 4.2.1.33). Catalysed by 3-isopropylmalate/(R)-2-methylmalate dehydratase large subunit: leuC (OIE67_01300); 3-isopropylmalate/(R)-2-methylmalate dehydratase small subunit: leuD (OIE67_01305). Then: (2R,3S)-3-Isopropylmalate <=> 2-Isopropylmaleate + H2O (R04001, EC 4.2.1.33). Catalysed by 3-isopropylmalate/(R)-2-methylmalate dehydratase large subunit: leuC; 3-isopropylmalate/(R)-2-methylmalate dehydratase small subunit: leuD.
Step 3: (2R,3S)-3-Isopropylmalate => 4-Methyl-2-oxopentanoate. (2R,3S)-3-Isopropylmalate + NAD+ <=> (2S)-2-Isopropyl-3-oxosuccinate + NADH + H+ (R04426, EC 1.1.1.85). Catalysed by 3-isopropylmalate dehydrogenase: OIE67_01160. Then: 4-Methyl-2-oxopentanoate + CO2 <=> (2S)-2-Isopropyl-3-oxosuccinate (R01652). Non-enzymatic.

Isoleucine biosynthesis, pyruvate => 2-oxobutanoate (module M00535, partly present):
Step 1: Pyruvate => (R)-2-Methylmalate. Reaction R07399. No gene is listed for this step.
Step 2: (R)-2-Methylmalate => 2-Methylmaleate. (R)-2-Methylmalate <=> 2-Methylmaleate + H2O (R03896, EC 4.2.1.35). Catalysed by 3-isopropylmalate/(R)-2-methylmalate dehydratase large subunit: leuC; 3-isopropylmalate/(R)-2-methylmalate dehydratase small subunit: leuD.
Step 3: 2-Methylmaleate => D-erythro-3-Methylmalate. 2-Methylmaleate + H2O <=> D-erythro-3-Methylmalate (R03898, EC 4.2.1.35). Catalysed by 3-isopropylmalate/(R)-2-methylmalate dehydratase large subunit: leuC; 3-isopropylmalate/(R)-2-methylmalate dehydratase small subunit: leuD.
Step 4: D-erythro-3-Methylmalate => 2-Oxobutanoate. 2-Oxobutanoate + CO2 + NADH + H+ <=> D-erythro-3-Methylmalate + NAD+ (R00994, EC 1.1.1.85). Catalysed by 3-isopropylmalate dehydrogenase: OIE67_01160.

Further reactions:
  L-Threonine => 2-Oxobutanoate. L-Threonine <=> 2-Oxobutanoate + Ammonia (R00996, EC 4.3.1.19). Catalysed by threonine dehydratase: OIE67_04340, ilvA (OIE67_13785), OIE67_29445, OIE67_43985.
  L-Leucine <=> 4-Methyl-2-oxopentanoate. L-Leucine + 2-Oxoglutarate <=> 4-Methyl-2-oxopentanoate + L-Glutamate (R01090, EC 2.6.1.42). Catalysed by branched-chain amino acid aminotransferase: OIE67_01165, OIE67_11230.

Modules complete in this genome:
  Valine/isoleucine biosynthesis, pyruvate => valine / 2-oxobutanoate => isoleucine (M00019)
  Isoleucine biosynthesis, threonine => 2-oxobutanoate => isoleucine (M00570)
  Leucine biosynthesis, 2-oxoisovalerate => 2-oxoisocaproate (M00432)
